Jeongeupia sp. HS-3

Carbohydrate-active enzymes of this genome, by CAZy family (locus or protein name [GenBank protein]).
Taxonomy ID: 1009682
Lineage: cellular organisms; Bacteria; Pseudomonadati; Pseudomonadota; Betaproteobacteria; Neisseriales; Chitinibacteraceae; Jeongeupia; unclassified Jeongeupia
Glycoside Hydrolases (GH) in 33 proteins; GlycosylTransferases (GT) in 41 proteins; Polysaccharide Lyases (PL) in 1 proteins; Carbohydrate Esterases (CE) in 6 proteins; Auxiliary Activitys (AA) in 1 proteins; Carbohydrate-Binding Modules (CBM) in 26 proteins

GH1 (1): JHS3_22830 [BCL76547.1]
GH3 (1): JHS3_17240 [BCL75988.1]
GH8 (1): JHS3_25090 [BCL76773.1]
GH8+CBM5+CBM12 (1): JHS3_14140 [BCL75678.1]
GH9 (1): JHS3_09340 [BCL75198.1]
GH16 (1): JHS3_26420 [BCL76906.1]
GH18 (4): JHS3_10360 [BCL75300.1]; JHS3_01740 (fragment) [BCL74438.1]; JHS3_30730 [BCL77337.1]; JHS3_20030 (fragment) [BCL76267.1]
GH19 (1): JHS3_01110 [BCL74375.1]
GH20 (3): JHS3_29860 (Chb_3) [BCL77250.1]; JHS3_17210 (Chb_2) [BCL75985.1]; JHS3_16870 (Chb_1) [BCL75951.1]
GH23 (5): JHS3_29770 [BCL77241.1]; JHS3_18340 [BCL76098.1]; JHS3_17270 (MltF) [BCL75991.1]; JHS3_11860 [BCL75450.1]; JHS3_11430 [BCL75407.1]
GH23+CBM50+CBM50+CBM50 (1): JHS3_19090 [BCL76173.1]
GH73 (1): JHS3_14840 (FlgJ) [BCL75748.1]
GH102 (1): JHS3_12050 [BCL75469.1]
GH103 (1): JHS3_10310 [BCL75295.1]
GH148 (1): JHS3_04140 [BCL74678.1]
GH166+CE21 (1): JHS3_24370 (PelA) [BCL76701.1]
GHnc (2): JHS3_31010 [BCL77365.1]; JHS3_03170 [BCL74581.1]
GT2 (10): JHS3_21110 [BCL76375.1]; JHS3_00670 (fragment) [BCL74331.1]; JHS3_25070 (BcsA) [BCL76771.1]; JHS3_21100 [BCL76374.1]; JHS3_26300 [BCL76894.1]; JHS3_25720 [BCL76836.1]; JHS3_31260 [BCL77390.1]; JHS3_21130 [BCL76377.1]; JHS3_23530 (GtrB) [BCL76617.1]; JHS3_10670 [BCL75331.1]
GT4 (13): JHS3_22640 (fragment) [BCL76528.1]; JHS3_04160 [BCL74680.1]; JHS3_04150 [BCL74679.1]; JHS3_22630 (fragment) [BCL76527.1]; JHS3_04120 [BCL74676.1]; JHS3_21090 (fragment) [BCL76373.1]; JHS3_01570 [BCL74421.1]; JHS3_22620 [BCL76526.1]; JHS3_26320 [BCL76896.1]; JHS3_04130 (fragment) [BCL74677.1]; JHS3_24420 (PelF) [BCL76706.1]; JHS3_26350 [BCL76899.1]; JHS3_21120 [BCL76376.1]
GT9 (6): JHS3_17110 (RfaF) [BCL75975.1]; JHS3_26340 [BCL76898.1]; JHS3_26370 (fragment) [BCL76901.1]; JHS3_26360 [BCL76900.1]; JHS3_26390 [BCL76903.1]; JHS3_23810 [BCL76645.1]
GT14 (1): JHS3_22420 [BCL76506.1]
GT19 (1): JHS3_09240 (LpxB) [BCL75188.1]
GT28 (1): JHS3_26200 (MurG) [BCL76884.1]
GT30 (1): JHS3_23800 (WaaA) [BCL76644.1]
GT51 (3): JHS3_22310 (MrcA) [BCL76495.1]; JHS3_30220 (MtgA) [BCL77286.1]; JHS3_09370 [BCL75201.1]
GT83 (1): JHS3_10650 [BCL75329.1]
GT104 (1): JHS3_17620 [BCL76026.1]
GT119 (2): JHS3_26190 (FtsW) [BCL76883.1]; JHS3_31000 (MrdB) [BCL77364.1]
GT121 (1): JHS3_28970 [BCL77161.1]
PL14 (1): JHS3_06330 [BCL74897.1]
CE4 (2): JHS3_05030 [BCL74767.1]; JHS3_18060 [BCL76070.1]
CE9 (1): JHS3_18410 (Nagα-1) [BCL76105.1]
CE11 (1): JHS3_26260 (LpxC) [BCL76890.1]
AA10+CBM5 (1): JHS3_15830 [BCL75847.1]
CBM5 (1): JHS3_16670 [BCL75931.1]
CBM5+CBM5 (4): JHS3_31470 [BCL77411.1]; JHS3_30840 [BCL77348.1]; JHS3_19780 [BCL76242.1]; JHS3_01710 [BCL74435.1]
CBM5+CBM5+GH19 (1): JHS3_17170 [BCL75981.1]
CBM5+CE2 (1): JHS3_02280 [BCL74492.1]
CBM12 (2): JHS3_30550 [BCL77319.1]; JHS3_30720 [BCL77336.1]
CBM12+CBM5+GH18 (4): JHS3_17760 [BCL76040.1]; JHS3_21600 [BCL76424.1]; JHS3_30000 [BCL77264.1]; JHS3_21590 [BCL76423.1]
CBM12+CBM5+GH19 (1): JHS3_23950 [BCL76659.1]
CBM50 (3): JHS3_06120 [BCL74876.1]; JHS3_09940 [BCL75258.1]; JHS3_21450 [BCL76409.1]